Pathway: Monobactam biosynthesis - Serratia ureilytica
KEGG pathway suri00261
Organism: Serratia ureilytica (Prokaryotes > Bacteria > Enterobacteria > Serratia)
Projected from a reference pathway through KEGG orthologs, so not all of it need apply to this organism.
Class: Metabolism > Biosynthesis of other secondary metabolites

Reactions
- L-4-Hydroxyphenylglycine + L-Arginine + L-Serine => Nocardicin G. 5 ATP + 3 L-4-Hydroxyphenylglycine + L-Arginine + L-Serine + H2O <=> 5 AMP + 5 Diphosphate + Nocardicin G + L-4-Hydroxyphenylglycyl-L-arginine (R10880). Catalysed by MbtH protein: J0X03_11625, J0X03_22425.
- L-Aspartate => 4-Phospho-L-aspartate. ATP + L-Aspartate <=> ADP + 4-Phospho-L-aspartate (R00480, EC 2.7.2.4). Catalysed by aspartate kinase: lysC (J0X03_01885); bifunctional aspartokinase / homoserine dehydrogenase 1: thrA (J0X03_20750); bifunctional aspartokinase / homoserine dehydrogenase 2: J0X03_00440.
- Sulfate => Adenylyl sulfate. ATP + Sulfate <=> Diphosphate + Adenylyl sulfate (R00529, EC 2.7.7.4). Catalysed by sulfate adenylyltransferase subunit 1: cysN (J0X03_20120); sulfate adenylyltransferase subunit 2: cysD (J0X03_20125).
- Pyruvate + L-Aspartate 4-semialdehyde => (2S,4S)-4-Hydroxy-2,3,4,5-tetrahydrodipicolinate. L-Aspartate 4-semialdehyde + Pyruvate <=> (2S,4S)-4-Hydroxy-2,3,4,5-tetrahydrodipicolinate + H2O (R10147, EC 4.3.3.7). Catalysed by 4-hydroxy-tetrahydrodipicolinate synthase: dapA (J0X03_05915), dapA (J0X03_12745).
- (2S,4S)-4-Hydroxy-2,3,4,5-tetrahydrodipicolinate => 2,3,4,5-Tetrahydrodipicolinate. 2,3,4,5-Tetrahydrodipicolinate + NAD+ + H2O <=> (2S,4S)-4-Hydroxy-2,3,4,5-tetrahydrodipicolinate + NADH + H+ (R04198, EC 1.17.1.8). Catalysed by 4-hydroxy-tetrahydrodipicolinate reductase: dapB (J0X03_20635).
- (2S,4S)-4-Hydroxy-2,3,4,5-tetrahydrodipicolinate => 2,3,4,5-Tetrahydrodipicolinate. 2,3,4,5-Tetrahydrodipicolinate + NADP+ + H2O <=> (2S,4S)-4-Hydroxy-2,3,4,5-tetrahydrodipicolinate + NADPH + H+ (R04199, EC 1.17.1.8). Catalysed by 4-hydroxy-tetrahydrodipicolinate reductase: dapB.
- Tabtoxinine-beta-lactam => N1-Acetyl-tabtoxinine-beta-lactam. Acetyl-CoA + Tabtoxinine-beta-lactam <=> CoA + N1-Acetyl-tabtoxinine-beta-lactam (R10893, EC 2.3.1.-). Catalysed by acetyltransferase: J0X03_22680.

Other genes on the map
- asd (J0X03_01030): aspartate-semialdehyde dehydrogenase [K00133; EC 1.2.1.11]
